Pathway: Biotin metabolism - Actinomadura parvosata subsp. kistnae
KEGG pathway noa00780
Organism: Actinomadura parvosata subsp. kistnae (Prokaryotes > Bacteria > Actinomycetota > Nonomuraea)
Genes are placed on KEGG's reference pathway by orthology. The organism may not use every step.
Only part of this genome's gene assignments is listed here.
Class: Metabolism > Metabolism of cofactors and vitamins

Biotin (vitamin H or vitamin B7) is the essential cofactor of biotin-dependent carboxylases, such as pyruvate carboxylase and acetyl-CoA carboxylase. Mammals cannot synthesize biotin, while in bacteria, fungi, and plants it is synthesized from pimelate thioester through different pathways. In E. coli and many organisms, pimelate thioester is derived from malonyl-ACP. The pathway starts with the methylation to malonyl-ACP methyl ester, followed by the fatty acid chain elongation cycle to form pimeloyl-ACP methyl ester, which is then demethylated to form pimeloyl-ACP. Pimeloyl-ACP is converted to biotin through the final four steps in the biotin bicyclic ring assembly, which are conserved among biotin-producing organisms. In B. subtilis, biotin is derived from pimeloyl-ACP formed by oxidative cleavage of long-chain acyl-ACPs. Some bacteria synthesize biotin from pimeloyl-CoA derived from pimelate. Biotin is covalently attached to biotin-dependent carboxylase by biotin protein ligase, also known as holocarboxylase synthase in mammals, to form an active holocarboxylase. After degradation of the biotinylated carboxylase into biocytin, it is further degraded by biotinidase to release free biotin, which is recycled in holocarboxylase synthesis. Biotin is catabolized by beta-oxidation of the valeric acid side chain or oxidation of sulfur in the heterocyclic ring.

Pimeloyl-ACP biosynthesis, BioC-BioH pathway, malonyl-ACP => pimeloyl-ACP (module M00572, partly present)
1) Malonyl-[acyl-carrier protein] => Malonyl-[acp] methyl ester. Reaction R09543.
2) Malonyl-[acp] methyl ester => 3-Ketoglutaryl-[acp] methyl ester. Malonyl-[acp] methyl ester + Malonyl-[acyl-carrier protein] <=> 3-Ketoglutaryl-[acp] methyl ester + CO2 + Acyl-carrier protein (R10115, EC 2.3.1.179). Catalysed by 3-oxoacyl-[acyl-carrier-protein] synthase II: BKM31_00970, BKM31_21650, BKM31_26770, BKM31_45870, BKM31_45875, BKM31_45890, BKM31_45900, BKM31_58340.
3) 3-Ketoglutaryl-[acp] methyl ester => 3-Hydroxyglutaryl-[acp] methyl ester. 3-Ketoglutaryl-[acp] methyl ester + NADPH + H+ <=> 3-Hydroxyglutaryl-[acp] methyl ester + NADP+ (R10116, EC 1.1.1.100). Catalysed by 3-oxoacyl-[acyl-carrier protein] reductase: BKM31_04280, BKM31_04430, BKM31_06850, BKM31_10125, BKM31_10715, BKM31_14460, BKM31_20340, BKM31_21835, BKM31_22730, BKM31_22865, BKM31_26640, BKM31_31200, BKM31_34285, BKM31_34555, BKM31_40085, BKM31_41965, BKM31_45825, BKM31_50635, BKM31_57060, BKM31_57835.
4) 3-Hydroxyglutaryl-[acp] methyl ester => Enoylglutaryl-[acp] methyl ester. 3-Hydroxyglutaryl-[acp] methyl ester <=> Enoylglutaryl-[acp] methyl ester + H2O (R10117, EC 4.2.1.59). Catalysed by 3-hydroxyacyl-[acyl-carrier-protein] dehydratase: BKM31_45830, BKM31_45835.
5) Enoylglutaryl-[acp] methyl ester => Glutaryl-[acp] methyl ester. Reaction R10118.
6) Glutaryl-[acp] methyl ester => 3-Ketopimeloyl-[acp] methyl ester. Glutaryl-[acp] methyl ester + Malonyl-[acyl-carrier protein] <=> 3-Ketopimeloyl-[acp] methyl ester + CO2 + Acyl-carrier protein (R10119, EC 2.3.1.179). Catalysed by 3-oxoacyl-[acyl-carrier-protein] synthase II: BKM31_00970, BKM31_21650, BKM31_26770, BKM31_45870, BKM31_45875, BKM31_45890, BKM31_45900, BKM31_58340.
7) 3-Ketopimeloyl-[acp] methyl ester => 3-Hydroxypimeloyl-[acp] methyl ester. 3-Ketopimeloyl-[acp] methyl ester + NADPH + H+ <=> 3-Hydroxypimeloyl-[acp] methyl ester + NADP+ (R10120, EC 1.1.1.100). Catalysed by 3-oxoacyl-[acyl-carrier protein] reductase: BKM31_04280, BKM31_04430, BKM31_06850, BKM31_10125, BKM31_10715, BKM31_14460, BKM31_20340, BKM31_21835, BKM31_22730, BKM31_22865, BKM31_26640, BKM31_31200, BKM31_34285, BKM31_34555, BKM31_40085, BKM31_41965, BKM31_45825, BKM31_50635, BKM31_57060, BKM31_57835.
8) 3-Hydroxypimeloyl-[acp] methyl ester => Enoylpimeloyl-[acp] methyl ester. 3-Hydroxypimeloyl-[acp] methyl ester <=> Enoylpimeloyl-[acp] methyl ester + H2O (R10121, EC 4.2.1.59). Catalysed by 3-hydroxyacyl-[acyl-carrier-protein] dehydratase: BKM31_45830, BKM31_45835.
9) Enoylpimeloyl-[acp] methyl ester => Pimeloyl-[acyl-carrier protein] methyl ester. Reaction R10122.
10) Pimeloyl-[acyl-carrier protein] methyl ester => Pimeloyl-[acyl-carrier protein]. Reaction R09725.

Biotin biosynthesis, BioU pathway, pimeloyl-ACP/CoA => biotin (module M00950, partly present)
1) Pimeloyl-[acyl-carrier protein] => 8-Amino-7-oxononanoate. Pimeloyl-[acyl-carrier protein] + L-Alanine <=> 8-Amino-7-oxononanoate + Acyl-carrier protein + CO2 (R10124, EC 2.3.1.47). Catalysed by 8-amino-7-oxononanoate synthase: BKM31_23025.
2) New starting compound: Pimeloyl-CoA => 8-Amino-7-oxononanoate. Pimeloyl-CoA + L-Alanine <=> 8-Amino-7-oxononanoate + CoA + CO2 (R03210, EC 2.3.1.47). Catalysed by 8-amino-7-oxononanoate synthase: BKM31_23025.
3) 8-Amino-7-oxononanoate => 8-Amino-7-(carboxyamino)nonanoate. Reaction R12935.
4) 8-Amino-7-(carboxyamino)nonanoate => Dethiobiotin. 8-Amino-7-(carboxyamino)nonanoate + ATP <=> Dethiobiotin + ADP + Orthophosphate (R12934, EC 6.3.3.3). Catalysed by dethiobiotin synthetase: BKM31_52505.
5) Dethiobiotin => Biotin. Reaction R01078.

Further reactions
  7,8-Diaminononanoate => Dethiobiotin. ATP + 7,8-Diaminononanoate + CO2 <=> ADP + Orthophosphate + Dethiobiotin (R03182, EC 6.3.3.3). Catalysed by dethiobiotin synthetase: BKM31_52505.
  Biotin => Biotinyl-5'-AMP. ATP + Biotin <=> Diphosphate + Biotinyl-5'-AMP (R01074, EC 6.3.4.15). Catalysed by BirA family transcriptional regulator, biotin operon repressor / biotin---[acetyl-CoA-carboxylase] ligase: BKM31_39105.
  Biotinyl-5'-AMP => Holo-[carboxylase]. Biotinyl-5'-AMP + Apo-[carboxylase] <=> AMP + Holo-[carboxylase] (R05145, EC 6.3.4.15). Catalysed by BirA family transcriptional regulator, biotin operon repressor / biotin---[acetyl-CoA-carboxylase] ligase: BKM31_39105.
